Organism: Arabidopsis thaliana
Source: MapMan bin assignment (MapMan store resource 532)

Ribokinase (1):
AT1G17160

MapMan bin: Carbohydrate metabolism > ribose metabolism
Identifier: 3.8
Parent bin: Carbohydrate metabolism
Child terms with annotated genes: Carbohydrate metabolism > ribose metabolism > ribokinase (1)
